# RNA polymerase - Cinclus cinclus (white-throated dipper)
KEGG pathway ccic03020
Organism: Cinclus cinclus (white-throated dipper) (Eukaryotes > Animals > Birds > Passeriformes)
Genes are placed on KEGG's reference pathway by orthology. The organism may not use every step.
Only part of this genome's gene assignments is listed here.
Class: Genetic Information Processing > Transcription

## Genes
POLR1A (134044198): (RefSeq) DNA-directed RNA polymerase I subunit RPA1 [K02999; EC 2.7.7.6]
POLR1H (134055837): DNA-directed RNA polymerase I subunit RPA12 [K03000]
POLR1B (134042309): (RefSeq) DNA-directed RNA polymerase I subunit RPA2 [K03002; EC 2.7.7.6]
POLR1F (134045661): DNA-directed RNA polymerase I subunit RPA43 [K03004]
POLR1E (134056705): DNA-directed RNA polymerase I subunit RPA49 [K03005]
POLR2A (134055742): (RefSeq) DNA-directed RNA polymerase II subunit RPB1 isoform X1 [K03006; EC 2.7.7.6]
POLR2L (134045359): DNA-directed RNA polymerases I, II, and III subunit RPABC5 [K03007]
POLR2J (134052405): DNA-directed RNA polymerase II subunit RPB11 [K03008]
POLR2K (134042732): DNA-directed RNA polymerases I, II, and III subunit RPABC4 [K03009]
POLR2B (134044049): (RefSeq) DNA-directed RNA polymerase II subunit RPB2 [K03010; EC 2.7.7.6]
POLR2C (134048542): DNA-directed RNA polymerase II subunit RPB3 [K03011]
POLR2D (134047753): DNA-directed RNA polymerase II subunit RPB4 [K03012]
POLR2E (134054520): DNA-directed RNA polymerases I, II, and III subunit RPABC1 [K03013]
POLR2F (134043197): DNA-directed RNA polymerases I, II, and III subunit RPABC2 [K03014]
POLR2G (134055657): DNA-directed RNA polymerase II subunit RPB7 [K03015]
POLR2H (134047751): DNA-directed RNA polymerases I, II, and III subunit RPABC3 [K03016]
POLR2I (134056016): DNA-directed RNA polymerase II subunit RPB9 [K03017]
POLR3A (134045909): (RefSeq) DNA-directed RNA polymerase III subunit RPC1 [K03018; EC 2.7.7.6]
POLR3K (134050393): DNA-directed RNA polymerase III subunit RPC11 [K03019]
134050031: DNA-directed RNA polymerases I and III subunit RPAC2 [K03020]
POLR3B (134043584): (RefSeq) DNA-directed RNA polymerase III subunit RPC2 [K03021; EC 2.7.7.6]
POLR3H (134043227): DNA-directed RNA polymerase III subunit RPC8 [K03022]
POLR3C (134055383): DNA-directed RNA polymerase III subunit RPC3 [K03023]
POLR3GL (134055183): DNA-directed RNA polymerase III subunit RPC7 [K03024]
POLR3F (134042225): DNA-directed RNA polymerase III subunit RPC6 [K03025]
POLR3D (134054720): DNA-directed RNA polymerase III subunit RPC4 [K03026]
POLR1C (134042087): DNA-directed RNA polymerases I and III subunit RPAC1 [K03027]
POLR3E (134050319): DNA-directed RNA polymerase III subunit RPC5 [K14721]
POLR2M (134049342): DNA-directed RNA polymerase II subunit GRINL1A [K21987]
CRCP (134052546): DNA-directed RNA polymerase III subunit RPC9 [K25304]
